Valine, leucine and isoleucine degradation - Parabacteroides absconsus
KEGG pathway pabc00280
Organism: Parabacteroides absconsus (Prokaryotes > Bacteria > Bacteroidota > Parabacteroides)
Projected from a reference pathway through KEGG orthologs, so not all of it need apply to this organism.
Only part of this genome's gene assignments is listed here.
Class: Metabolism > Amino acid metabolism

Propanoyl-CoA metabolism, propanoyl-CoA => succinyl-CoA (module M00741, partly present):
(1) Propanoyl-CoA => (S)-Methylmalonyl-CoA. Reaction R01859.
(2) (S)-Methylmalonyl-CoA <=> (R)-Methylmalonyl-CoA. (R)-Methylmalonyl-CoA <=> (S)-Methylmalonyl-CoA (R02765, EC 5.1.99.1). Catalysed by methylmalonyl-CoA/ethylmalonyl-CoA epimerase: mce (NEE14_000330).
(3) (R)-Methylmalonyl-CoA <=> Succinyl-CoA (R00833, EC 5.4.99.2). Catalysed by methylmalonyl-CoA mutase: mutA (NEE14_008370), scpA (NEE14_008375).

Further reactions:
Enzyme N6-(dihydrolipoyl)lysine => Enzyme N6-(lipoyl)lysine. Enzyme N6-(dihydrolipoyl)lysine + NAD+ <=> Enzyme N6-(lipoyl)lysine + NADH + H+ (R07618, EC 1.8.1.4). Catalysed by dihydrolipoyl dehydrogenase: lpdA (NEE14_011455).
